# Phytohormone action > auxin > transport

Organism: Ananas comosus
Source: MapMan bin assignment (PLAZA 5.0)

Phytohormone action > auxin > transport > polar auxin transport (13):
Aco002898, Aco004588, Aco005710, Aco011298, Aco013144, Aco017386, Aco024262, Aco026216, LOC109717375, LOC109718422, LOC109718822, LOC109720213, LOC109720275

Phytohormone action > auxin > transport > auxin efflux transporter (PILS) (8):
- Aco024698
- Aco000734
- LOC109709518 (protein PIN-LIKES 6-like)
- Aco011923
- LOC109710455 (protein PIN-LIKES 2-like)
- Aco007145
- Aco012663
- LOC109727669 (protein PIN-LIKES 7-like)

Phytohormone action > auxin > transport > auxin efflux transporter (ABCB19) (1):
LOC109705825

Identifier: 11.2.4
Parent bin: Phytohormone action > auxin
Child terms with annotated genes: Phytohormone action > auxin > transport > polar auxin transport (13); Phytohormone action > auxin > transport > auxin efflux transporter (PILS) (8); Phytohormone action > auxin > transport > auxin efflux transporter (ABCB19) (1)
